MapMan bin: Nucleotide metabolism > purines > GMP biosynthesis > IMP dehydrogenase (IMPDH)
Species: Saccharum spontaneum
Database: MapMan bin assignment (PLAZA 5.0)
Identifier: 6.1.2.2
Parent bin: Nucleotide metabolism > purines > GMP biosynthesis

Genes assigned to this bin (5):
Sspon.01G0029440-1A Sspon.01G0029440-1P Sspon.01G0029440-2B Sspon.01G0029440-3C Sspon.01G0029440-4D
